Organism: Vibrio rumoiensis 1S-45. Proteins placed by automatic annotation (unreviewed entries).

Member: anhydro-N-acetylmuramic acid kinase (EC 2.7.1.170). Genes: anmK (A1QC_11500, A0A1E5E0I2)
  1,6-anhydro-N-acetyl-beta-muramate + ATP + H2O = N-acetyl-D-muramate 6-phosphate + ADP + H(+) [RHEA:24952]
Member: N-acetylmuramic acid 6-phosphate etherase (EC 4.2.1.126). Genes: murQ (A1QC_14750, A0A1E5E4M2)
  N-acetyl-D-muramate 6-phosphate + H2O = N-acetyl-D-glucosamine 6-phosphate + (R)-lactate [RHEA:26410]

Pathway: 1,6-anhydro-N-acetylmuramate degradation (amino-sugar metabolism) in Vibrio rumoiensis 1S-45.
